Putrescine biosynthesis via agmatine pathway in Enterococcus phoeniculicola ATCC BAA-412

Class: Amine and polyamine biosynthesis. Proteins placed by automatic annotation (unreviewed entries).

Sub-pathway: putrescine from N-carbamoylputrescine (transferase route)
Step 1 of 1: putrescine carbamoyltransferase (EC 2.1.3.6). Genes: ptcA (UC3_03397, R3W2E4)
  carbamoyl phosphate + putrescine = N-carbamoylputrescine + phosphate + H(+) [RHEA:21936]
